Clusters of the STRING functional association network
Organism: Chromohalobacter israelensis DSM 3043

Mixed, incl. Class II aldolase/adducin N-terminal, and Four-carbon acid sugar kinase, N-terminal domain: denD, ltnD, otnK, otnC, otnI
Polyamine biosynthetic process, and Carbon-nitrogen hydrolase: speE, speD, aguA, aguA-2, CSAL_RS08050, CSAL_RS08055, CSAL_RS08400, CSAL_RS11950, CSAL_RS11985, CSAL_RS14370, CSAL_RS14380, CSAL_RS14385, CSAL_RS14390
Agmatine deiminase activity, and Carbon-nitrogen hydrolase: aguA, aguA-2, CSAL_RS08050, CSAL_RS08055, CSAL_RS11985
Mixed, incl. Carbon-nitrogen hydrolase, and Cytosine permease: CSAL_RS08400, CSAL_RS11950, CSAL_RS14370, CSAL_RS14380, CSAL_RS14385, CSAL_RS14390
Mixed, incl. LysE type translocator, and DNA binding HTH domain, AraC-type: CSAL_RS17075, CSAL_RS00185, CSAL_RS00190, CSAL_RS00195, CSAL_RS00215, CSAL_RS00220, CSAL_RS01965, ubiD, CSAL_RS03035, CSAL_RS03040, CSAL_RS03805, CSAL_RS17120, Csal_0744, CSAL_RS03815, CSAL_RS17125, CSAL_RS04250, CSAL_RS05175, CSAL_RS05610, CSAL_RS05615, CSAL_RS05620, CSAL_RS05625, pdxR, CSAL_RS05870, CSAL_RS05875, CSAL_RS05880, CSAL_RS06355, nhaC, CSAL_RS07185, mpl, ubiX, CSAL_RS07835, CSAL_RS08275, CSAL_RS16925, CSAL_RS12640, selO, CSAL_RS12670, CSAL_RS12675, CSAL_RS12680, CSAL_RS12685, CSAL_RS12990, CSAL_RS13760, CSAL_RS13765, CSAL_RS14125, CSAL_RS14130, CSAL_RS14275, CSAL_RS14280, CSAL_RS14290, CSAL_RS14310, CSAL_RS14315, CSAL_RS14565, CSAL_RS14570, CSAL_RS14685, CSAL_RS14735, CSAL_RS14740, CSAL_RS16065, CSAL_RS16400, CSAL_RS16510, CSAL_RS16515, CSAL_RS16520, cysZ
Mixed, incl. DNA binding HTH domain, AraC-type, and GNAT domain: CSAL_RS00220, CSAL_RS01965, CSAL_RS17120, Csal_0744, CSAL_RS03815, CSAL_RS17125, CSAL_RS04250, pdxR, CSAL_RS05870, CSAL_RS05875, CSAL_RS05880, CSAL_RS06355, nhaC, CSAL_RS07185, CSAL_RS16925, CSAL_RS12640, selO, CSAL_RS12990, CSAL_RS13760, CSAL_RS13765, CSAL_RS14125, CSAL_RS14130, CSAL_RS14275, CSAL_RS14280, CSAL_RS14290, CSAL_RS14570, CSAL_RS14735, CSAL_RS14740, CSAL_RS16065, CSAL_RS16400, CSAL_RS16510, CSAL_RS16515, CSAL_RS16520, cysZ
Mixed, incl. DNA binding HTH domain, AraC-type, and GNAT domain: CSAL_RS00220, CSAL_RS01965, CSAL_RS04250, pdxR, CSAL_RS05870, CSAL_RS05875, CSAL_RS05880, CSAL_RS06355, CSAL_RS16925, CSAL_RS12640, selO, CSAL_RS12990, CSAL_RS13760, CSAL_RS13765, CSAL_RS14125, CSAL_RS14130, CSAL_RS14275, CSAL_RS14280, CSAL_RS14290, CSAL_RS14570, CSAL_RS14735, CSAL_RS14740, CSAL_RS16065, CSAL_RS16400, CSAL_RS16510, CSAL_RS16515, CSAL_RS16520, cysZ
Mixed, incl. HTH domain AraC-type, conserved site, and ATPase inhibitor activity: CSAL_RS00220, CSAL_RS01965, CSAL_RS04250, CSAL_RS06355, CSAL_RS16925, CSAL_RS12990, CSAL_RS13760, CSAL_RS13765, CSAL_RS14275, CSAL_RS14280, CSAL_RS14290, CSAL_RS14735, CSAL_RS14740, CSAL_RS16065, CSAL_RS16400, CSAL_RS16510, CSAL_RS16515, CSAL_RS16520, cysZ
HTH domain AraC-type, conserved site, and ATPase inhibitor activity: CSAL_RS00220, CSAL_RS01965, CSAL_RS04250, CSAL_RS06355, CSAL_RS16925, CSAL_RS12990, CSAL_RS13760, CSAL_RS13765, CSAL_RS14735, CSAL_RS14740, CSAL_RS16065, CSAL_RS16400
HTH domain AraC-type, conserved site: CSAL_RS00220, CSAL_RS01965, CSAL_RS04250, CSAL_RS06355, CSAL_RS16925, CSAL_RS16065
DJ-1/PfpI, and Nitrogen utilization: CSAL_RS12640, selO, CSAL_RS14125, CSAL_RS14130, CSAL_RS14570
Mixed, incl. Na+/H+ antiporter NhaC, and Iron-containing redox enzyme: CSAL_RS17120, Csal_0744, CSAL_RS03815, CSAL_RS17125, nhaC, CSAL_RS07185
Mixed, incl. LysE type translocator, and DAHP synthase, class 1: CSAL_RS17075, CSAL_RS00185, CSAL_RS00190, CSAL_RS00195, CSAL_RS00215, ubiD, CSAL_RS03035, CSAL_RS03040, CSAL_RS03805, CSAL_RS05175, CSAL_RS05610, CSAL_RS05615, CSAL_RS05620, CSAL_RS05625, mpl, ubiX, CSAL_RS07835, CSAL_RS08275, CSAL_RS12670, CSAL_RS12675, CSAL_RS12680, CSAL_RS12685, CSAL_RS14310, CSAL_RS14315, CSAL_RS14565, CSAL_RS14685
Mixed, incl. LysE type translocator, and Flavoprotein: CSAL_RS17075, CSAL_RS00185, CSAL_RS00190, CSAL_RS00195, CSAL_RS00215, ubiD, CSAL_RS03805, CSAL_RS05175, mpl, ubiX, CSAL_RS07835, CSAL_RS12670, CSAL_RS12675, CSAL_RS12680, CSAL_RS12685, CSAL_RS14310, CSAL_RS14315, CSAL_RS14565, CSAL_RS14685
LysE type translocator, and Flavoprotein: CSAL_RS00215, ubiD, CSAL_RS03805, CSAL_RS05175, mpl, ubiX, CSAL_RS07835, CSAL_RS12670, CSAL_RS12675, CSAL_RS12680, CSAL_RS12685, CSAL_RS14310, CSAL_RS14565, CSAL_RS14685
LysE type translocator: CSAL_RS00215, CSAL_RS03805, CSAL_RS05175, CSAL_RS14310, CSAL_RS14565, CSAL_RS14685
Mixed, incl. DAHP synthase, class 1, and Cellular response to abiotic stimulus: CSAL_RS03035, CSAL_RS03040, CSAL_RS05610, CSAL_RS05615, CSAL_RS05620, CSAL_RS05625, CSAL_RS08275
DNA topoisomerase, type IIA-like domain superfamily, and tRNA wobble uridine modification: parC, parE, CSAL_RS12895, cmoA, cmoB, CSAL_RS12915
Mostly uncharacterized, incl. GIY-YIG endonuclease, and Basic amino acid transport: CSAL_RS17585, CSAL_RS11835, CSAL_RS11850, CSAL_RS12330, CSAL_RS12340, CSAL_RS12345, CSAL_RS16585, CSAL_RS16590, CSAL_RS16595, mltA, CSAL_RS16605
Mixed, incl. GIY-YIG endonuclease, and Basic amino acid transport: CSAL_RS17585, CSAL_RS11835, CSAL_RS11850, CSAL_RS12330, CSAL_RS12340, CSAL_RS12345
Mixed, incl. RlpA-like domain superfamily, and Sodium:neurotransmitter symporter: CSAL_RS16585, CSAL_RS16590, CSAL_RS16595, mltA, CSAL_RS16605
Mostly uncharacterized, incl. Deacetylase activity, and Cupin 2, conserved barrel: CSAL_RS00845, CSAL_RS00850, CSAL_RS01330, yddG, CSAL_RS01980, hglS, CSAL_RS03490, CSAL_RS03495, CSAL_RS03500, CSAL_RS03505, CSAL_RS03510, CSAL_RS03515, CSAL_RS03520, CSAL_RS03525, CSAL_RS03800, CSAL_RS05360, CSAL_RS05365, CSAL_RS05370, CSAL_RS16875, CSAL_RS05550, CSAL_RS05555, CSAL_RS05560, CSAL_RS05565, CSAL_RS05570, CSAL_RS05575, CSAL_RS05725, CSAL_RS05805, CSAL_RS05810, CSAL_RS06005, CSAL_RS06015, CSAL_RS08355, CSAL_RS08360, CSAL_RS08930, CSAL_RS09665, CSAL_RS09670, CSAL_RS09675, CSAL_RS11015, CSAL_RS11895, CSAL_RS11900, CSAL_RS12045, CSAL_RS12050, CSAL_RS13680, CSAL_RS13685, CSAL_RS13690, CSAL_RS13695, CSAL_RS13705, nhaC, CSAL_RS13715, CSAL_RS13720
Mostly uncharacterized, incl. Deacetylase activity, and ATP-grasp domain: CSAL_RS01330, yddG, CSAL_RS01980, hglS, CSAL_RS03490, CSAL_RS03495, CSAL_RS03500, CSAL_RS03505, CSAL_RS03510, CSAL_RS03515, CSAL_RS03520, CSAL_RS03525, CSAL_RS03800, CSAL_RS05360, CSAL_RS05365, CSAL_RS05370, CSAL_RS16875, CSAL_RS05550, CSAL_RS05555, CSAL_RS05560, CSAL_RS05565, CSAL_RS05570, CSAL_RS05575, CSAL_RS05725, CSAL_RS06005, CSAL_RS06015, CSAL_RS08355, CSAL_RS08360, CSAL_RS08930, CSAL_RS09665, CSAL_RS09670, CSAL_RS09675, CSAL_RS11015, CSAL_RS12045, CSAL_RS12050
Mixed, incl. Deacetylase activity, and ATP-grasp domain: CSAL_RS01330, CSAL_RS03490, CSAL_RS03495, CSAL_RS03500, CSAL_RS03505, CSAL_RS03510, CSAL_RS03515, CSAL_RS03520, CSAL_RS03525, CSAL_RS03800, CSAL_RS05360, CSAL_RS05365, CSAL_RS05370, CSAL_RS16875, CSAL_RS05550, CSAL_RS05555, CSAL_RS05560, CSAL_RS05565, CSAL_RS05570, CSAL_RS05575, CSAL_RS09665, CSAL_RS09670, CSAL_RS09675, CSAL_RS12045, CSAL_RS12050
Mixed, incl. Helix-turn-helix protein RpiR, and ArgJ-like domain superfamily: CSAL_RS03490, CSAL_RS03495, CSAL_RS03500, CSAL_RS03505, CSAL_RS03510, CSAL_RS03515, CSAL_RS03520, CSAL_RS03525, CSAL_RS05360, CSAL_RS05365, CSAL_RS05370, CSAL_RS12045, CSAL_RS12050
Mixed, incl. Iron-type alcohol dehydrogenase-like, and Ammonia ligase activity: CSAL_RS03495, CSAL_RS03500, CSAL_RS03505, CSAL_RS03510, CSAL_RS03515, CSAL_RS03520, CSAL_RS03525
Mixed, incl. Deacetylase activity, and ATP-grasp domain: CSAL_RS01330, CSAL_RS03800, CSAL_RS16875, CSAL_RS05550, CSAL_RS05555, CSAL_RS05560, CSAL_RS05565, CSAL_RS05570, CSAL_RS05575, CSAL_RS09665, CSAL_RS09670, CSAL_RS09675
Mixed, incl. E1-E2 ATPase, and ATP-grasp domain: CSAL_RS16875, CSAL_RS05550, CSAL_RS05555, CSAL_RS05560, CSAL_RS05565, CSAL_RS05570, CSAL_RS05575
Protein deacylation, and ATP-grasp domain: CSAL_RS01330, CSAL_RS03800, CSAL_RS09665, CSAL_RS09670, CSAL_RS09675
Mixed, incl. Cation efflux family, and Manganese ion transport: yddG, CSAL_RS01980, hglS, CSAL_RS05725, CSAL_RS06005, CSAL_RS06015, CSAL_RS08355, CSAL_RS08360, CSAL_RS08930, CSAL_RS11015
Mixed, incl. Cation efflux family, and Aromatic amino acid transport: yddG, CSAL_RS01980, CSAL_RS05725, CSAL_RS06005, CSAL_RS06015
Mixed, incl. Cell activation, and Na+/H+ antiporter NhaC: CSAL_RS05805, CSAL_RS05810, CSAL_RS11895, CSAL_RS11900, CSAL_RS13680, CSAL_RS13685, CSAL_RS13690, CSAL_RS13695, CSAL_RS13705, nhaC, CSAL_RS13715, CSAL_RS13720
Mixed, incl. Cell activation, and Protein homotetramerization: CSAL_RS05805, CSAL_RS05810, CSAL_RS13690, CSAL_RS13695, CSAL_RS13705
Mostly uncharacterized, incl. Helix-turn-helix XRE-family like proteins, and DNA modification: CSAL_RS00435, CSAL_RS17880, CSAL_RS00445, CSAL_RS00450, trhO, CSAL_RS00460, CSAL_RS00465, CSAL_RS00470, CSAL_RS00475, CSAL_RS00480, CSAL_RS00890, CSAL_RS00895, CSAL_RS03830, CSAL_RS03835, CSAL_RS03935, CSAL_RS03940, CSAL_RS03945, CSAL_RS03950, Csal_0775, CSAL_RS04065, CSAL_RS04070, CSAL_RS05330, Csal_1067, CSAL_RS05470, CSAL_RS05475, vapC, CSAL_RS05515, CSAL_RS05520, CSAL_RS05525, Csal_1080, CSAL_RS07915, CSAL_RS08510, CSAL_RS08515, CSAL_RS08520, nadS, CSAL_RS08530, CSAL_RS08535, CSAL_RS08630, CSAL_RS08645, CSAL_RS11905, CSAL_RS11990, CSAL_RS17275, CSAL_RS12000, CSAL_RS12020, CSAL_RS12025, CSAL_RS12030, CSAL_RS12035, CSAL_RS14575, CSAL_RS14580, CSAL_RS15965, CSAL_RS15970, CSAL_RS15975, CSAL_RS15980, CSAL_RS15990, CSAL_RS15995, CSAL_RS16005, recG
Mostly uncharacterized, incl. DNA modification, and Polyketide synthase, enoylreductase domain: CSAL_RS00435, CSAL_RS17880, CSAL_RS00445, CSAL_RS00450, trhO, CSAL_RS00460, CSAL_RS00465, CSAL_RS00470, CSAL_RS00475, CSAL_RS00480, CSAL_RS00890, CSAL_RS00895, CSAL_RS03830, CSAL_RS03835, CSAL_RS03935, CSAL_RS03940, CSAL_RS03945, CSAL_RS03950, CSAL_RS04065, CSAL_RS04070, CSAL_RS05330, CSAL_RS05515, CSAL_RS05520, CSAL_RS05525, Csal_1080, CSAL_RS07915, CSAL_RS11990, CSAL_RS17275, CSAL_RS12000, CSAL_RS12020, CSAL_RS12025, CSAL_RS12030, CSAL_RS12035, CSAL_RS15965, CSAL_RS15970, CSAL_RS15975, CSAL_RS15980, CSAL_RS15990, CSAL_RS15995, CSAL_RS16005, recG
Mixed, incl. DNA modification, and Helicase activity: CSAL_RS00435, CSAL_RS17880, CSAL_RS00445, CSAL_RS00450, trhO, CSAL_RS00460, CSAL_RS00465, CSAL_RS00470, CSAL_RS00475, CSAL_RS00480, CSAL_RS03945, CSAL_RS03950, Csal_1080, CSAL_RS15965, CSAL_RS15970, CSAL_RS15975, CSAL_RS15980, CSAL_RS15990, CSAL_RS15995, CSAL_RS16005, recG
Mixed, incl. DNA restriction-modification system, and Amidohydrolase 3: CSAL_RS00435, CSAL_RS17880, CSAL_RS00445, CSAL_RS00450, trhO, CSAL_RS00460, CSAL_RS00465, CSAL_RS00470, CSAL_RS00475, CSAL_RS00480, Csal_1080, recG
DNA restriction-modification system, and ATP-dependent DNA helicase RecG/Transcription-repair-coupling factor: CSAL_RS00435, CSAL_RS17880, CSAL_RS00445, CSAL_RS00450, Csal_1080, recG
Mixed, incl. Amidohydrolase 3, and Alanine racemase, N-terminal: CSAL_RS00460, CSAL_RS00465, CSAL_RS00470, CSAL_RS00475, CSAL_RS00480
Mixed, incl. Pectin lyase fold, and POTRA domain, ShlB-type: CSAL_RS15965, CSAL_RS15970, CSAL_RS15975, CSAL_RS15980, CSAL_RS15990, CSAL_RS15995, CSAL_RS16005
